A KEGG organism pathway
Organism: Providencia heimbachae (Prokaryotes > Bacteria > Enterobacteria > Providencia)
Projected from a reference pathway through KEGG orthologs, so not all of it need apply to this organism.

Reactions
  Palmitoyl-CoA => Hexadecanoic acid. Palmitoyl-CoA + H2O <=> CoA + Hexadecanoic acid (R01274, EC 3.1.2.2, 3.1.2.20, 3.1.2.-). Catalysed by acyl-CoA thioesterase I: tesA (NCTC12003_01092); acyl-CoA thioesterase II: tesB (NCTC12003_00776); acyl-CoA thioesterase: NCTC12003_01909.

Compounds on the reference map, across all species
Palmitoyl-CoA; Arachidonate; Hexadecanoic acid; Stearoyl-CoA; Oleoyl-CoA; (9Z)-Octadecenoic acid; Oleoyl-[acyl-carrier protein]; Octadecanoic acid; Linoleate; Eicosanoyl-CoA; Linoleoyl-CoA; Arachidonyl-CoA; gamma-Linolenoyl-CoA; Dihomo-gamma-linolenate; 8,11,14-Eicosatrienoyl-CoA; Octadecanoyl-[acyl-carrier protein]; Hexadecanoyl-[acp]; Icosanoic acid; (6Z,9Z,12Z)-Octadecatrienoic acid; (9Z,12Z,15Z)-Octadecatrienoic acid; (5Z,8Z,11Z,14Z,17Z)-Icosapentaenoic acid; (4Z,7Z,10Z,13Z,16Z,19Z)-Docosahexaenoic acid; Docosanoic acid; Erucic acid; Tetracosanoic acid; (15Z)-Tetracosenoic acid; Linoleoyl-[acyl-carrier protein]; alpha-Linolenoyl-ACP; (9Z,12Z,15Z)-Octadecatrienoyl-CoA; (6Z,9Z,12Z,15Z)-Octadecatetraenoyl-CoA; (8Z,11Z,14Z,17Z)-Icosatetraenoyl-CoA; (5Z,8Z,11Z,14Z,17Z)-Icosapentaenoyl-CoA; (7Z,10Z,13Z,16Z,19Z)-Docosapentaenoyl-CoA; (9Z,12Z,15Z,18Z,21Z)-Tetracosapentaenoyl-CoA; (6Z,9Z,12Z,15Z,18Z,21Z)-Tetracosahexaenoyl-CoA; (4Z,7Z,10Z,13Z,16Z,19Z)-Docosahexaenoyl-CoA; (7Z,10Z,13Z,16Z)-Docosatetraenoyl-CoA; (9Z,12Z,15Z,18Z)-Tetracosatetraenoyl-CoA; (6Z,9Z,12Z,15Z,18Z)-Tetracosapentaenoyl-CoA; (4Z,7Z,10Z,13Z,16Z)-Docosapentaenoyl-CoA; (11Z,14Z,17Z)-Icosatrienoyl-CoA; (11Z,14Z)-Icosadienoyl-CoA; (7Z,10Z,13Z,16Z,19Z)-Docosapentaenoic acid; Icosatrienoic acid; Icosadienoic acid; Icosenoic acid; Adrenic acid; Docosanoyl-CoA; Tetracosanoyl-CoA; Icosenoyl-CoA; Docosenoyl-CoA; Tetracosenoyl-CoA; (13Z,16Z)-Docosadienoic acid; (13Z,16Z)-Docosadienoyl-CoA; Ximenoyl-CoA; Palmitoleoyl-CoA; Cerotoyl-CoA; Montanoyl-CoA; (6Z,9Z)-Octadecadienoyl-CoA; (8Z,11Z)-Icosadienoyl-CoA; (5Z,8Z,11Z)-Icosatrienoyl-CoA; (7Z,10Z,13Z)-Docosatrienoyl-CoA; Sapienoyl-CoA; cis-Vaccenoyl-CoA; Paullinoyl-CoA; (11Z,14Z,17Z,20Z,23Z)-Hexacosapentaenoyl-CoA; (13Z,16Z,19Z,22Z,25Z)-Octacosapentaenoyl-CoA; (8Z,11Z,14Z,17Z,20Z,23Z)-Hexacosahexaenoyl-CoA; (10Z,13Z,16Z,19Z,22Z,25Z)-Octacosahexaenoyl-CoA; (11Z,14Z,17Z,20Z)-Hexacosatetraenoyl-CoA; (13Z,16Z,19Z,22Z)-Octacosatetraenoyl-CoA; (8Z,11Z,14Z,17Z,20Z)-Hexacosapentaenoyl-CoA; (10Z,13Z,16Z,19Z,22Z)-Octacosapentaenoyl-CoA; (6Z,9Z)-Hexadecadienoyl-CoA

The pathway described above: Biosynthesis of unsaturated fatty acids - Providencia heimbachae
KEGG pathway phei01040
Class: Metabolism > Lipid metabolism
